L-arginine degradation via ADI pathway in Williamsia sterculiae

Class: Amino-acid degradation. Proteins placed by automatic annotation (unreviewed entries).

Sub-pathway: carbamoyl phosphate from L-arginine
Step 1 of 2: arginine deiminase (EC 3.5.3.6). Genes: arcA (SAMN05445060_0773, A0A1N7DMT8)
  L-arginine + H2O = L-citrulline + NH4(+) [RHEA:19597]
